Lipoprotein biosynthesis (diacylglyceryl transfer) in Salinisphaera orenii subsp. orenii MK-B5

Class: Protein modification. Proteins placed by automatic annotation (unreviewed entries).

Member: phosphatidylglycerol--prolipoprotein diacylglyceryl transferase (EC 2.5.1.145). Genes: lgt (SAOR_05410, A0A423PSW3)
  L-cysteinyl-[prolipoprotein] + a 1,2-diacyl-sn-glycero-3-phospho-(1'-sn-glycerol) = an S-1,2-diacyl-sn-glyceryl-L-cysteinyl-[prolipoprotein] + sn-glycerol 1-phosphate + H(+) [RHEA:56712]
